Tetrahydrofolate biosynthesis in Thalassoglobus neptunius

Class: Cofactor biosynthesis. Proteins placed by automatic annotation (unreviewed entries).

Sub-pathway: 2-amino-4-hydroxy-6-hydroxymethyl-7,8-dihydropteridine diphosphate from 7,8-dihydroneopterin triphosphate
Step 3 of 4: dihydroneopterin aldolase (EC 4.1.2.25). Genes: folX (KOR42_04200, A0A5C5X4K4)
  7,8-dihydroneopterin = 6-hydroxymethyl-7,8-dihydropterin + glycolaldehyde [RHEA:10540]

Sub-pathway: 7,8-dihydrofolate from 2-amino-4-hydroxy-6-hydroxymethyl-7,8-dihydropteridine diphosphate and 4-aminobenzoate
Step 1 of 2: dihydropteroate synthase (EC 2.5.1.15). Genes: folP (KOR42_04090, A0A5C5X402)
  (7,8-dihydropterin-6-yl)methyl diphosphate + 4-aminobenzoate = 7,8-dihydropteroate + diphosphate [RHEA:19949]

Not placed at a step:
Other members. Genes: folK_2 (KOR42_38290, A0A5C5WH54), folK_1 (KOR42_04210, A0A5C5X4A5)
